Pathway: Porphyrin metabolism - Euwallacea similis
KEGG pathway esim00860
Organism: Euwallacea similis (Eukaryotes > Animals > Insects > Coleoptera)
Derived from the reference map by orthology, which does not show that the pathway is active here.
Class: Metabolism > Metabolism of cofactors and vitamins

Heme biosynthesis, animals and fungi, glycine => heme (module M00868, complete in this genome)
Step 1: Glycine => 5-Aminolevulinate. Succinyl-CoA + Glycine <=> 5-Aminolevulinate + CoA + CO2 (R00830, EC 2.3.1.37). Catalysed by 5-aminolevulinate synthase: Alas (136409451).
Step 2: 5-Aminolevulinate => Porphobilinogen. 2 5-Aminolevulinate <=> Porphobilinogen + 2 H2O (R00036, EC 4.2.1.24). Catalysed by porphobilinogen synthase: Pbgs (136411244).
Step 3: Porphobilinogen => Hydroxymethylbilane. 4 Porphobilinogen + H2O <=> Hydroxymethylbilane + 4 Ammonia (R00084, EC 2.5.1.61). Catalysed by hydroxymethylbilane synthase: l(3)02640 (136416925).
Step 4: Hydroxymethylbilane => Uroporphyrinogen III. Hydroxymethylbilane <=> Uroporphyrinogen III + H2O (R03165, EC 4.2.1.75). Catalysed by uroporphyrinogen-III synthase: 136416346.
Step 5: Uroporphyrinogen III => Coproporphyrinogen III. Uroporphyrinogen III <=> Coproporphyrinogen III + 4 CO2 (R03197, EC 4.1.1.37). Catalysed by uroporphyrinogen decarboxylase: Urod (136417266).
Step 6: Coproporphyrinogen III => Protoporphyrinogen IX. Coproporphyrinogen III + Oxygen <=> Protoporphyrinogen IX + 2 CO2 + 2 H2O (R03220, EC 1.3.3.3). Catalysed by coproporphyrinogen III oxidase: Coprox (136408356).
Step 7: Protoporphyrinogen IX => Protoporphyrin. Protoporphyrinogen IX + 3 Oxygen <=> Protoporphyrin + 3 Hydrogen peroxide (R03222, EC 1.3.3.4). Catalysed by protoporphyrinogen/coproporphyrinogen III oxidase: Ppox (136420083).
Step 8: Protoporphyrin => Heme. Protoporphyrin + Fe2+ <=> Heme + 2 H+ (R00310, EC 4.98.1.1). Catalysed by protoporphyrin/coproporphyrin ferrochelatase: FeCH (136409450).

Heme biosynthesis, bacteria, glutamyl-tRNA => coproporphyrin III => heme (module M00926, partly present)
Step 1: L-Glutamyl-tRNA(Glu) => (S)-4-Amino-5-oxopentanoate. Reaction R04109. No gene is listed for this step.
Step 2: (S)-4-Amino-5-oxopentanoate => 5-Aminolevulinate. Reaction R02272. No gene is listed for this step.
Step 3: 5-Aminolevulinate => Porphobilinogen. Reaction R00036 (Pbgs), as in step 2 of module M00868.
Step 4: Porphobilinogen => Hydroxymethylbilane. Reaction R00084 (l(3)02640), as in step 3 of module M00868.
Step 5: Hydroxymethylbilane => Uroporphyrinogen III. Reaction R03165 (136416346), as in step 4 of module M00868.
Step 6: Uroporphyrinogen III => Coproporphyrinogen III. Reaction R03197 (Urod), as in step 5 of module M00868.
Step 7: Coproporphyrinogen III => Coproporphyrin III. Coproporphyrinogen III + 3 Oxygen <=> Coproporphyrin III + 3 Hydrogen peroxide (R04178, EC 1.3.3.15). Catalysed by protoporphyrinogen/coproporphyrinogen III oxidase: Ppox.
Step 8: Coproporphyrin III => Fe-coproporphyrin III. Fe-coproporphyrin III + 2 H+ <=> Coproporphyrin III + Fe2+ (R11329, EC 4.99.1.9). Catalysed by protoporphyrin/coproporphyrin ferrochelatase: FeCH.
Step 9: Fe-coproporphyrin III => Heme. Reaction R11522. No gene is listed for this step.

Further reactions
* L-Glutamate => L-Glutamyl-tRNA(Glu). tRNA(Glu) + L-Glutamate + ATP <=> L-Glutamyl-tRNA(Glu) + Diphosphate + AMP (R05578, EC 6.1.1.17). Catalysed by glutamyl-tRNA synthetase: GluRS-m (136412030); bifunctional glutamyl/prolyl-tRNA synthetase: GluProRS (136411106).
* Cob(II)yrinate a,c diamide => Adenosyl cobyrinate a,c diamide. 2 ATP + 2 Cob(II)yrinate a,c diamide + [Reduced NADPH---hemoprotein reductase] <=> 2 Triphosphate + 2 Adenosyl cobyrinate a,c diamide + [Oxidized NADPH---hemoprotein reductase] (R12184, EC 2.5.1.17). Catalysed by cob(I)alamin adenosyltransferase: 136413390.
* Cob(I)yrinate a,c diamide => Adenosyl cobyrinate a,c diamide. Cob(I)yrinate a,c diamide + ATP <=> Adenosyl cobyrinate a,c diamide + Triphosphate (R05220, EC 2.5.1.17). Catalysed by cob(I)alamin adenosyltransferase: 136413390.
* Uroporphyrinogen I => Coproporphyrinogen I. Uroporphyrinogen I <=> Coproporphyrinogen I + 4 CO2 (R04972, EC 4.1.1.37). Catalysed by uroporphyrinogen decarboxylase: Urod.
* Fe2+ => Fe3+. Oxygen + 4 Fe2+ + 4 H+ <=> 4 Fe3+ + 2 H2O (R00078, EC 1.16.3.1). Catalysed by ferritin heavy chain: 136412900, 136417137; frataxin: fh (136411569).
* Biliverdin => Bilirubin. Bilirubin + NAD+ <=> Biliverdin + NADH + H+ (R02391, EC 1.3.1.24). Catalysed by biliverdin reductase / flavin reductase: 136416975.
* Bilirubin => Bilirubin beta-diglucuronide. 2 UDP-glucuronate + Bilirubin <=> 2 UDP + Bilirubin beta-diglucuronide (R02389, EC 2.4.1.17). Catalysed by glucuronosyltransferase: 136409627, 136416253, 136416271, 136416273, 136419640.
* Bilirubin beta-diglucuronide => D-Urobilinogen. Bilirubin beta-diglucuronide + 2 H2O + 3 Reduced acceptor <=> D-Urobilinogen + 2 D-Glucuronate + 3 Acceptor (R04979, EC 3.2.1.31). Catalysed by beta-glucuronidase: 136408270, 136410243.
* Biliverdin => Bilirubin. Bilirubin + NADP+ <=> Biliverdin + NADPH + H+ (R02393, EC 1.3.1.24). Catalysed by biliverdin reductase / flavin reductase: 136416975.
* Heme => Cytochrome c. Cytochrome c <=> Apocytochrome c + Heme (R02480, EC 4.4.1.17). Catalysed by cytochrome c heme-lyase: Cchl (136409981).
* Heme => Heme O. Heme + H2O + trans,trans-Farnesyl diphosphate <=> Heme O + Diphosphate (R07411, EC 2.5.1.141). Catalysed by heme o synthase: Cox10 (136410048).
* Heme O => Heme A. Heme O + H2O + 2 Acceptor <=> Heme A + 2 Reduced acceptor (R07412, EC 1.17.99.9). Catalysed by heme a synthase: 136408831.
* Cob(I)alamin => Cobamide coenzyme. ATP + Cob(I)alamin <=> Triphosphate + Cobamide coenzyme (R01492, EC 2.5.1.17). Catalysed by cob(I)alamin adenosyltransferase: 136413390.
* Cobinamide => Adenosyl cobinamide. ATP + Cobinamide <=> Triphosphate + Adenosyl cobinamide (R07268, EC 2.5.1.17). Catalysed by cob(I)alamin adenosyltransferase: 136413390.

Other genes on the map
* 136418141

Modules complete in this genome
* Heme biosynthesis, animals and fungi, glycine => heme (M00868)
